Succinyl-CoA degradation in Zoogloea dura

Class: Ketone metabolism. Proteins placed by automatic annotation (unreviewed entries).

Member: acetate CoA-transferase (EC 2.8.3.8). Genes: HHL15_21710 (A0A848GB74)
  an acyl-CoA + acetate = a carboxylate + acetyl-CoA [RHEA:13381]
